Photosynthesis > photophosphorylation > ATP synthase complex > membrane CF0 subcomplex
Coffea canephora, MapMan bin assignment (PLAZA 5.0)

Identifier: 1.1.9.1
Parent bin: Photosynthesis > photophosphorylation > ATP synthase complex
Child terms with annotated genes: Photosynthesis > photophosphorylation > ATP synthase complex > membrane CF0 subcomplex > subunit b_ (1)

Photosynthesis > photophosphorylation > ATP synthase complex > membrane CF0 subcomplex > subunit b_ (1):
Cc08_g00530
